FMN biosynthesis in Legionella geestiana

Class: Cofactor biosynthesis. Proteins placed by automatic annotation (unreviewed entries).

Sub-pathway: FMN from riboflavin (ATP route)
Step 1 of 1: riboflavin kinase (EC 2.7.1.26); FAD synthase (EC 2.7.7.2). Genes: ribF (Lgee_1170, A0A0W0TW37)
  riboflavin + ATP = FMN + ADP + H(+) [RHEA:14357]
  FMN + ATP + H(+) = FAD + diphosphate [RHEA:17237]
